Pathway: Glyoxylate and dicarboxylate metabolism - Paenibacillus nitricinens
KEGG pathway pnj00630
Organism: Paenibacillus nitricinens (Prokaryotes > Bacteria > Bacilli > Paenibacillus)
The steps and any description are KEGG's general ones. This genome's genes are matched to them by orthology.
Only part of this genome's gene assignments is listed here.
Class: Metabolism > Carbohydrate metabolism

[Reactions]
Hydrogen peroxide => Oxygen. 2 Hydrogen peroxide <=> Oxygen + 2 H2O (R00009, EC 1.11.1.6). Catalysed by catalase: katA (ACN6KS_04300).
Glycine => Ammonia. Glycine + Tetrahydrofolate + NAD+ <=> 5,10-Methylenetetrahydrofolate + Ammonia + CO2 + NADH + H+ (R01221, EC 1.4.1.27). Catalysed by glycine cleavage system T protein (aminomethyltransferase): gcvT (ACN6KS_27920).
L-Glutamate => L-Glutamine. ATP + L-Glutamate + Ammonia <=> ADP + Orthophosphate + L-Glutamine (R00253, EC 6.3.1.2). Catalysed by glutamine synthetase: glnA (ACN6KS_08290), glnA (ACN6KS_16485).
Acetate => Acetyl-CoA. ATP + Acetate + CoA <=> AMP + Diphosphate + Acetyl-CoA (R00235, EC 6.2.1.1). Catalysed by acetyl-CoA synthetase: mbcS (ACN6KS_04170), acsA (ACN6KS_11910).
N-Formylderivatives => Formate. 10-Formyltetrahydrofolate + H2O <=> Formate + Tetrahydrofolate (R00944, EC 3.5.1.10). Catalysed by formyltetrahydrofolate deformylase: purU (ACN6KS_06055).
